Pathway: Pantothenate and CoA biosynthesis - Candidatus Midichloria mitochondrii
KEGG pathway mmn00770
Organism: Candidatus Midichloria mitochondrii (Prokaryotes > Bacteria > Alphaproteobacteria > Midichloria)
Genes are placed on KEGG's reference pathway by orthology. The organism may not use every step.
Class: Metabolism > Metabolism of cofactors and vitamins

## Coenzyme A biosynthesis, pantothenate => CoA (module M00120, complete in this genome)
Step 1: Pantothenate => D-4'-Phosphopantothenate. ATP + Pantothenate <=> ADP + D-4'-Phosphopantothenate (R03018, EC 2.7.1.33). Catalysed by type III pantothenate kinase: midi_00315.
Step 2: D-4'-Phosphopantothenate => (R)-4'-Phosphopantothenoyl-L-cysteine. CTP + D-4'-Phosphopantothenate + L-Cysteine <=> CMP + Diphosphate + (R)-4'-Phosphopantothenoyl-L-cysteine (R04231, EC 6.3.2.5). Catalysed by phosphopantothenoylcysteine decarboxylase / phosphopantothenate---cysteine ligase: dfp (midi_00327).
Step 3: (R)-4'-Phosphopantothenoyl-L-cysteine => Pantetheine 4'-phosphate. (R)-4'-Phosphopantothenoyl-L-cysteine <=> Pantetheine 4'-phosphate + CO2 (R03269, EC 4.1.1.36). Catalysed by phosphopantothenoylcysteine decarboxylase / phosphopantothenate---cysteine ligase: dfp.
Step 4: Pantetheine 4'-phosphate <=> Dephospho-CoA. ATP + Pantetheine 4'-phosphate <=> Diphosphate + Dephospho-CoA (R03035, EC 2.7.7.3). Catalysed by pantetheine-phosphate adenylyltransferase: coaD (midi_00812).
Step 5: Dephospho-CoA => CoA. ATP + Dephospho-CoA <=> ADP + CoA (R00130, EC 2.7.1.24). Catalysed by dephospho-CoA kinase: coaE (midi_01005).

## Further reactions
  L-Valine <=> 3-Methyl-2-oxobutanoic acid. L-Valine + 2-Oxoglutarate <=> 3-Methyl-2-oxobutanoic acid + L-Glutamate (R01214, EC 2.6.1.42). Catalysed by branched-chain amino acid aminotransferase: ilvE (midi_00491), ilvE (midi_00593).
  CoA + Apo-[acyl-carrier protein] => Acyl-carrier protein + Adenosine 3',5'-bisphosphate. CoA + Apo-[acyl-carrier protein] <=> Adenosine 3',5'-bisphosphate + Acyl-carrier protein (R01625, EC 2.7.8.7). Catalysed by holo-[acyl-carrier protein] synthase: acpS (midi_01019).
  Pantetheine => Pantetheine 4'-phosphate. ATP + Pantetheine <=> ADP + Pantetheine 4'-phosphate (R02971, EC 2.7.1.33). Catalysed by type III pantothenate kinase: midi_00315.
  N-((R)-Pantothenoyl)-L-cysteine => (R)-4'-Phosphopantothenoyl-L-cysteine. ATP + N-((R)-Pantothenoyl)-L-cysteine <=> ADP + (R)-4'-Phosphopantothenoyl-L-cysteine (R04391, EC 2.7.1.33). Catalysed by type III pantothenate kinase: midi_00315.

## Modules complete in this genome
  Coenzyme A biosynthesis, pantothenate => CoA (M00120)
